A KEGG organism pathway
Organism: Actinomycetospora sp. NBC_00405 (Prokaryotes > Bacteria > Actinomycetota > Actinomycetospora)
Genes are placed on KEGG's reference pathway by orthology. The organism may not use every step.

Reaction sequence 1:
1. D-Glucose 1-phosphate => dTDP-glucose. dTTP + D-Glucose 1-phosphate <=> Diphosphate + dTDP-glucose (R02328, EC 2.7.7.24). Catalysed by glucose-1-phosphate thymidylyltransferase: rfbA (OG774_19480), rfbA (OG774_26010).
2. dTDP-glucose => dTDP-4-oxo-6-deoxy-D-glucose. dTDP-glucose <=> dTDP-4-oxo-6-deoxy-D-glucose + H2O (R06513, EC 4.2.1.46). Catalysed by dTDP-glucose 4,6-dehydratase: rfbB (OG774_19485), rfbB (OG774_26015).
3. dTDP-4-oxo-6-deoxy-D-glucose <=> dTDP-4-dehydro-beta-L-rhamnose (R06514, EC 5.1.3.13). Catalysed by dTDP-4-dehydrorhamnose 3,5-epimerase: OG774_25495.
4. dTDP-4-dehydro-beta-L-rhamnose => dTDP-L-rhamnose. dTDP-L-rhamnose + NADP+ <=> dTDP-4-dehydro-beta-L-rhamnose + NADPH + H+ (R02777, EC 1.1.1.133). Catalysed by dTDP-4-dehydrorhamnose reductase: rfbD (OG774_12840).

Reaction sequence 2 (genes listed for only part of it):
1. Sedoheptulose 7-phosphate <=> D-glycero-beta-D-manno-Heptose 7-phosphate (R05645, EC 5.3.1.28). Catalysed by D-sedoheptulose 7-phosphate isomerase: OG774_06120, OG774_06125, OG774_29605.
2. D-glycero-beta-D-manno-Heptose 7-phosphate => D-glycero-beta-D-manno-Heptose 1,7-bisphosphate. ATP + D-glycero-beta-D-manno-Heptose 7-phosphate <=> ADP + D-glycero-beta-D-manno-Heptose 1,7-bisphosphate (R05646, EC 2.7.1.167). Catalysed by D-beta-D-heptose 7-phosphate kinase / D-beta-D-heptose 1-phosphate adenosyltransferase: OG774_29610, rfaE2 (OG774_29625).
3. D-glycero-beta-D-manno-Heptose 1,7-bisphosphate => D-glycero-beta-D-manno-Heptose 1-phosphate. D-glycero-beta-D-manno-Heptose 1,7-bisphosphate + H2O <=> D-glycero-beta-D-manno-Heptose 1-phosphate + Orthophosphate (R05647, EC 3.1.3.82). Catalysed by D-glycero-D-manno-heptose 1,7-bisphosphate phosphatase: OG774_01260, OG774_29585.
4. D-glycero-beta-D-manno-Heptose 1-phosphate => ADP-D-glycero-beta-D-manno-heptose. ATP + D-glycero-beta-D-manno-Heptose 1-phosphate <=> Diphosphate + ADP-D-glycero-beta-D-manno-heptose (R05644, EC 2.7.7.70). Catalysed by D-beta-D-heptose 7-phosphate kinase / D-beta-D-heptose 1-phosphate adenosyltransferase: OG774_29610, rfaE2.
5. ADP-D-glycero-beta-D-manno-heptose => ADP-L-glycero-beta-D-manno-heptose. Reaction R05176. No gene is listed for this step.

Reaction sequence 3 (genes listed for only part of it):
1. Sedoheptulose 7-phosphate <=> D-glycero-alpha-D-manno-Heptose 7-phosphate (R09769, EC 5.3.1.28). Catalysed by D-sedoheptulose 7-phosphate isomerase: OG774_06120, OG774_06125, OG774_29605.
2. D-glycero-alpha-D-manno-Heptose 7-phosphate => D-glycero-alpha-D-manno-Heptose 1,7-bisphosphate. Reaction R09770. No gene is listed for this step.
3. D-glycero-alpha-D-manno-Heptose 1,7-bisphosphate => D-glycero-alpha-D-manno-Heptose 1-phosphate. D-glycero-alpha-D-manno-Heptose 1,7-bisphosphate + H2O <=> D-glycero-alpha-D-manno-Heptose 1-phosphate + Orthophosphate (R09771, EC 3.1.3.83). Catalysed by D-glycero-D-manno-heptose 1,7-bisphosphate phosphatase: OG774_01260, OG774_29585.
4. D-glycero-alpha-D-manno-Heptose 1-phosphate => GDP-D-glycero-alpha-D-manno-heptose. Reaction R09772. No gene is listed for this step.

Further reactions:
- UDP-glucose => UDP-glucuronate. UDP-glucose + H2O + 2 NAD+ <=> UDP-glucuronate + 2 NADH + 2 H+ (R00286, EC 1.1.1.22). Catalysed by UDPglucose 6-dehydrogenase: OG774_25675.
- D-Glucose 1-phosphate <=> CDP-glucose. CTP + D-Glucose 1-phosphate <=> Diphosphate + CDP-glucose (R00956, EC 2.7.7.33). Catalysed by glucose-1-phosphate cytidylyltransferase: OG774_25480.
- GDP-4-dehydro-6-deoxy-D-mannose => GDP-L-fucose. GDP-L-fucose + NADP+ <=> GDP-4-dehydro-6-deoxy-D-mannose + NADPH + H+ (R05692, EC 1.1.1.271). Catalysed by GDP-L-fucose synthase: OG774_25950.
- D-Mannose 1-phosphate <=> GDP-mannose. GTP + D-Mannose 1-phosphate <=> Diphosphate + GDP-mannose (R00885, EC 2.7.7.13). Catalysed by mannose-1-phosphate guanylyltransferase: OG774_12810.
- D-Glucose 1-phosphate <=> UDP-glucose. UTP + D-Glucose 1-phosphate <=> Diphosphate + UDP-glucose (R00289, EC 2.7.7.9). Catalysed by UTP--glucose-1-phosphate uridylyltransferase: OG774_13110.
- N-Acetyl-alpha-D-glucosamine 1-phosphate => UDP-N-acetyl-alpha-D-glucosamine. UTP + N-Acetyl-alpha-D-glucosamine 1-phosphate <=> Diphosphate + UDP-N-acetyl-alpha-D-glucosamine (R00416, EC 2.7.7.23). Catalysed by bifunctional UDP-N-acetylglucosamine pyrophosphorylase / glucosamine-1-phosphate N-acetyltransferase: glmU (OG774_25415).

Name of this pathway: O-Antigen nucleotide sugar biosynthesis - Actinomycetospora sp. NBC_00405
KEGG pathway acty00541
Class: Metabolism > Glycan biosynthesis and metabolism

Modules complete in this genome:
- dTDP-L-Rha biosynthesis, Glc-1P => dTDP-L-Rha (M00793)
